Aminoacyl-tRNA synthetases in Porticoccaceae bacterium LTM1

Genome GCA_030252795.1 (Gammaproteobacteria); 23 of 26 orthologous groups present.

- AlaS, Alanyl-tRNA synthetase (COG0013; EC 6.1.1.7): QP938_05245 (WIO75316.1, 867 aa)
- AsnS, Aspartyl/asparaginyl-tRNA synthetase (COG0017; EC 6.1.1.22): QP938_03085 (WIO74903.1, 463 aa)
- ArgS, Arginyl-tRNA synthetase (COG0018; EC 6.1.1.19): QP938_04955 (WIO75261.1, 579 aa)
- AspS, Aspartyl-tRNA synthetase (COG0173; EC 6.1.1.12): QP938_08770 (WIO73392.1, 591 aa)
- CysS, Cysteinyl-tRNA synthetase (COG0215; EC 6.1.1.16): QP938_07530 (WIO73163.1, 459 aa)
- GatA, Asp-tRNAAsn/Glu-tRNAGln amidotransferase A subunit or related amidase (COG0154; EC 6.3.5.7): QP938_01795 (WIO75601.1, 484 aa)
- GatB, Asp-tRNAAsn/Glu-tRNAGln amidotransferase B subunit (COG0064): QP938_01790 (WIO74657.1, 481 aa)
- GatC, Asp-tRNAAsn/Glu-tRNAGln amidotransferase C subunit (COG0721): QP938_01800 (WIO74658.1, 95 aa)
- GlyS, Glycyl-tRNA synthetase beta subunit (COG0751; EC 6.1.1.14): QP938_00075 (WIO75674.1, 691 aa)
- GlyQ, Glycyl-tRNA synthetase alpha subunit (COG0752; EC 6.1.1.14): QP938_00080 (WIO74335.1, 318 aa)
- HisS, Histidyl-tRNA synthetase (COG0124; EC 6.1.1.21): QP938_04910 (WIO75252.1, 424 aa)
- IleS, Isoleucyl-tRNA synthetase (COG0060; EC 6.1.1.5): QP938_10135 (WIO73652.1, 937 aa)
- LeuS, Leucyl-tRNA synthetase (COG0495; EC 6.1.1.4): QP938_01360 (WIO74575.1, 868 aa)
- LysU, Lysyl-tRNA synthetase (class II) (COG1190; EC 6.1.1.6): QP938_04340 (WIO75143.1, 510 aa)
- MetG, Methionyl-tRNA synthetase (COG0143; EC 6.1.1.10): QP938_09730 (WIO73572.1, 675 aa)
- PheS, Phenylalanyl-tRNA synthetase alpha subunit (COG0016; EC 6.1.1.20): QP938_05645 (WIO75388.1, 337 aa)
- PheT, Phenylalanyl-tRNA synthetase beta subunit (COG0072; EC 6.1.1.20): QP938_05650 (WIO75389.1, 797 aa)
- ProS, Prolyl-tRNA synthetase (COG0442; EC 6.1.1.15): QP938_04230 (WIO75123.1, 577 aa)
- SerS, Seryl-tRNA synthetase (COG0172; EC 6.1.1.11): QP938_06620 (WIO75568.1, 424 aa)
- TrpS, Tryptophanyl-tRNA synthetase (COG0180; EC 6.1.1.2): QP938_04530 (WIO75179.1, 335 aa)
- TyrS, Tyrosyl-tRNA synthetase (COG0162; EC 6.1.1.1): QP938_00970 (WIO74507.1, 435 aa)
- ThrS, Threonyl-tRNA synthetase (COG0441; EC 6.1.1.3): QP938_05625 (WIO75385.1, 644 aa)
- ValS, Valyl-tRNA synthetase (COG0525; EC 6.1.1.9): QP938_09260 (WIO73486.1, 953 aa)
Not found in this genome: GRS1 (COG0423), LysS (COG1384), SepRS (COG2024)
